Organism: Grimontia indica. Proteins placed by automatic annotation (unreviewed entries).

Sub-pathway: L-tryptophan from chorismate
Step 1 of 5: anthranilate synthase (EC 4.1.3.27). Genes: D515_02654 (R1IMG0)
  chorismate + L-glutamine = anthranilate + pyruvate + L-glutamate + H(+) [RHEA:21732]
Step 2 of 5: anthranilate phosphoribosyltransferase (EC 2.4.2.18). Genes: trpD (D515_02656, R1GRD9)
  N-(5-phospho-beta-D-ribosyl)anthranilate + diphosphate = 5-phospho-alpha-D-ribose 1-diphosphate + anthranilate [RHEA:11768]
Step 4 of 5: indole-3-glycerol-phosphate synthase (EC 4.1.1.48); phosphoribosylanthranilate isomerase (EC 5.3.1.24). Genes: trpC (D515_02657, R1ITH8)
  1-(2-carboxyphenylamino)-1-deoxy-D-ribulose 5-phosphate + H(+) = (1S,2R)-1-C-(indol-3-yl)glycerol 3-phosphate + CO2 + H2O [RHEA:23476]
  N-(5-phospho-beta-D-ribosyl)anthranilate = 1-(2-carboxyphenylamino)-1-deoxy-D-ribulose 5-phosphate [RHEA:21540]
Step 5 of 5: tryptophan synthase (EC 4.2.1.20). Genes: trpB (D515_03658, R1IA70), trpB (D515_02658, R1ID35), trpA (D515_02659, R1IMG5)
  (1S,2R)-1-C-(indol-3-yl)glycerol 3-phosphate + L-serine = D-glyceraldehyde 3-phosphate + L-tryptophan + H2O [RHEA:10532]

Pathway: L-tryptophan biosynthesis (amino-acid biosynthesis) in Grimontia indica.
